One subsystem of Gut microbiome atlas model msp_0613, a genome-scale metabolic model of unclassified Catabacter (metagenomic species pangenome msp_0613): 7 reactions.
The model file names no subsystems; reactions are grouped by the subsystem or pathway that their identifiers have in BiGG, VMH, KEGG or MetaCyc, so a group may be only a fragment of its pathway.

1. Propinol adenylate:CoA ligase (AMP-forming), EC 6.2.1.1, 6.2.1.17
   CoA + Propionyladenylate => AMP + Propionyl-CoA  (cytosol)

2. acetyl-CoA:phosphate acetyltransferase, EC 2.3.1.8
   Phosphate + H+ + Propionyl-CoA <=> CoA + Propionyl phosphate  (cytosol)

3. ATP:acetate phosphotransferase, EC 2.7.2.1, 2.7.2.15
   ADP + Propionyl phosphate => ATP + H+ + Propionate  (cytosol)

4. 2-Hydroxybutyrate:NAD+ oxidoreductase, EC 1.1.1.27
   NADH + H+ + 2-Oxobutyrate => NAD + 2-Hydroxybutyrate  (cytosol)

5. Propanoate:CoA ligase (AMP-forming), EC 6.2.1.1, 6.2.1.17
   PPi + Propionyladenylate => ATP + H+ + Propionate  (cytosol)

6. Propane-1,2-diol:NAD+ oxidoreductase, EC 1.1.1.77
   NADH + H+ + L-Lactaldehyde => NAD + 1,2-Propanediol  (cytosol)

7. Acetyl-CoA:formate C-acetyltransferase, EC 2.3.1.54
   CoA + 2-Oxobutyrate => Formate + Propionyl-CoA  (cytosol)

Subsystem: Propanoate metabolism